Organism: Martinezella leucaenae. Proteins placed by automatic annotation (unreviewed entries).

Sub-pathway: L-serine from 3-phospho-D-glycerate
Step 1 of 3: phosphoglycerate dehydrogenase (EC 1.1.1.95). Genes: GGE60_000449 (A0A7W6ZPH1)
  (2R)-3-phosphoglycerate + NAD(+) = 3-phosphooxypyruvate + NADH + H(+) [RHEA:12641]
Step 1 of 3: phosphoglycerate dehydrogenase (EC 1.1.1.95); 2-oxoglutarate reductase (EC 1.1.1.399). Genes: GGE60_005246 (A0A7W6ZYF8)
  (2R)-3-phosphoglycerate + NAD(+) = 3-phosphooxypyruvate + NADH + H(+) [RHEA:12641]
  (R)-2-hydroxyglutarate + NAD(+) = 2-oxoglutarate + NADH + H(+) [RHEA:49612]
Step 2 of 3: phosphoserine transaminase (EC 2.6.1.52). Genes: GGE60_000450 (A0A7W6ZPH8)
  O-phospho-L-serine + 2-oxoglutarate = 3-phosphooxypyruvate + L-glutamate [RHEA:14329]
Step 3 of 3: phosphoserine phosphatase (EC 3.1.3.3). Genes: GGE60_003213 (A0A7W6ZUQ2)
  O-phospho-L-serine + H2O = L-serine + phosphate [RHEA:21208]
  O-phospho-D-serine + H2O = D-serine + phosphate [RHEA:24873]

Pathway: L-serine biosynthesis (amino-acid biosynthesis) in Martinezella leucaenae.
